Organism: Bullifex porci. Proteins placed by automatic annotation (unreviewed entries).

Sub-pathway: N(2)-acetyl-L-ornithine from L-glutamate
Step 1 of 4: amino-acid N-acetyltransferase (EC 2.3.1.1); glutamate N-acetyltransferase (EC 2.3.1.35). Genes: argJ (FYJ80_07825, A0A7X2TQN5)
  L-glutamate + acetyl-CoA = N-acetyl-L-glutamate + CoA + H(+) [RHEA:24292]
  N(2)-acetyl-L-ornithine + L-glutamate = N-acetyl-L-glutamate + L-ornithine [RHEA:15349]
Step 2 of 4: acetylglutamate kinase (EC 2.7.2.8). Genes: argB (FYJ80_07820, A0A7X2TS08)
  N-acetyl-L-glutamate + ATP = N-acetyl-L-glutamyl 5-phosphate + ADP [RHEA:14629]
Step 3 of 4: N-acetyl-gamma-glutamyl-phosphate reductase (EC 1.2.1.38). Genes: argC (FYJ80_07830, A0A7X2TRC1)
  N-acetyl-L-glutamate 5-semialdehyde + phosphate + NADP(+) = N-acetyl-L-glutamyl 5-phosphate + NADPH + H(+) [RHEA:21588]
Step 4 of 4: acetylornithine transaminase (EC 2.6.1.11). Genes: argD (FYJ80_07815, A0A7X2TQN8)
  N(2)-acetyl-L-ornithine + 2-oxoglutarate = N-acetyl-L-glutamate 5-semialdehyde + L-glutamate [RHEA:18049]

Sub-pathway: carbamoyl phosphate from bicarbonate
Step 1 of 1: carbamoyl-phosphate synthase (glutamine-hydrolyzing) (EC 6.3.5.5). Genes: carA (FYJ80_09395, A0A7X2TSI1)
  hydrogencarbonate + L-glutamine + 2 ATP + H2O = carbamoyl phosphate + L-glutamate + 2 ADP + phosphate + 2 H(+) [RHEA:18633]
  L-glutamine + H2O = L-glutamate + NH4(+) [RHEA:15889]

Sub-pathway: L-arginine from L-ornithine and carbamoyl phosphate
Step 2 of 3: argininosuccinate synthase (EC 6.3.4.5). Genes: argG (FYJ80_04035, A0A7X2PBQ1)
  L-citrulline + L-aspartate + ATP = 2-(N(omega)-L-arginino)succinate + AMP + diphosphate + H(+) [RHEA:10932]
Step 3 of 3: argininosuccinate lyase (EC 4.3.2.1). Genes: argH (FYJ80_00220, A0A7X2TP97)
  2-(N(omega)-L-arginino)succinate = fumarate + L-arginine [RHEA:24020]

Not placed at a step:
Other members. Genes: argR (FYJ80_09320, A0A7X2TSH7)

Pathway: L-arginine biosynthesis (amino-acid biosynthesis) in Bullifex porci.
